TRANSCRIPTION_REGULATOR_HSF
Gossypium arboreum, PlantGSEA

HSF Transcription Regulator

Genes (41):
Cotton_A_00864, Cotton_A_01784, Cotton_A_02851, Cotton_A_03896, Cotton_A_05313, Cotton_A_05720, Cotton_A_05732, Cotton_A_07392, Cotton_A_07539, Cotton_A_07921, Cotton_A_08195, Cotton_A_08661, Cotton_A_09028, Cotton_A_09182, Cotton_A_09236, Cotton_A_09357, Cotton_A_09986, Cotton_A_11156, Cotton_A_11627, Cotton_A_13446, Cotton_A_14508, Cotton_A_14557, Cotton_A_14899, Cotton_A_16493, Cotton_A_16993,
Cotton_A_17577, Cotton_A_17661, Cotton_A_22025, Cotton_A_23520, Cotton_A_24993, Cotton_A_25297, Cotton_A_25561, Cotton_A_30136, Cotton_A_33085, Cotton_A_33386, Cotton_A_34171, Cotton_A_37093, Cotton_A_37622, Cotton_A_37899, Cotton_A_38701, Cotton_A_39878
